very long chain fatty acid biosynthesis I

Organism: Panicum hallii
Source: PhalliiCyc enzyme list, placed on PMN pathways by enzyme name (computationally predicted pathway/genome database)

Reaction steps:
1. a very-long-chain 2,3,4-saturated fatty acyl CoA + malonyl-CoA => a very-long-chain 3-oxoacyl-CoA + CO2 + coenzyme A (EC 2.3.1.199; RXN-7697)
   enzyme: very-long-chain 3-ketoacyl-CoA synthase, encoded by Pahal.1G391400, Pahal.7G287700, Pahal.3G171200, Pahal.3G171700, Pahal.3G177000, Pahal.5G299000, Pahal.5G299166, Pahal.5G299332, Pahal.1G443100, Pahal.9G447000, Pahal.9G447100, Pahal.8G219300, Pahal.2G239901, Pahal.3G511132, Pahal.9G533800, Pahal.9G551000, Pahal.9G581500, Pahal.9G090600, Pahal.9G595500, Pahal.2G336100, Pahal.2G336200, Pahal.9G124800, Pahal.4G093900, Pahal.1G080900, Pahal.6G068900, Pahal.9G223400, Pahal.9G249600, Pahal.4G280300, Pahal.4G280700, Pahal.4G280800, Pahal.4G280900, Pahal.4G281000, Pahal.4G281200, Pahal.9G280100
2. a very-long-chain 3-oxoacyl-CoA + NADPH + H+ => a very-long-chain (3R)-3-hydroxyacyl-CoA + NADP+ (EC 1.1.1.330; RXN-7698)
   enzyme: very-long-chain 3-oxoacyl-CoA reductase, encoded by Pahal.4G343200, Pahal.7G195300, Pahal.1G293500, Pahal.9G632200, Pahal.7G086400, Pahal.9G395700, Pahal.9G395800, Pahal.2G134300, Pahal.5G475000, Pahal.5G475100, Pahal.8G051000, Pahal.7G195000, Pahal.7G195200, Pahal.4G221500, Pahal.4G221700, Pahal.4G222000, Pahal.4G283450
3. a very-long-chain (3R)-3-hydroxyacyl-CoA => a very-long-chain (2E)-2-enoyl-CoA + H2O (EC 4.2.1.134; RXN-11750)
   enzyme: very-long-chain 3-hydroxyacyl-CoA dehydratase, encoded by Pahal.5G474100, Pahal.3G250600, Pahal.5G474400, Pahal.5G474500
4. a very-long-chain (2E)-2-enoyl-CoA + NADPH + H+ => a very-long-chain 2,3,4-saturated fatty acyl CoA + NADP+ (EC 1.3.1.93; RXN-7711)
   enzyme: very-long-chain enoyl-CoA reductase, encoded by Pahal.5G473900

Genes (56): Pahal.1G391400, Pahal.7G287700, Pahal.3G171200, Pahal.3G171700, Pahal.3G177000, Pahal.5G299000, Pahal.5G299166, Pahal.5G299332, Pahal.1G443100, Pahal.9G447000, Pahal.9G447100, Pahal.8G219300, Pahal.2G239901, Pahal.3G511132, Pahal.9G533800, Pahal.9G551000, Pahal.9G581500, Pahal.9G090600, Pahal.9G595500, Pahal.2G336100, Pahal.2G336200, Pahal.9G124800, Pahal.4G093900, Pahal.1G080900, Pahal.6G068900, Pahal.9G223400, Pahal.9G249600, Pahal.4G280300, Pahal.4G280700, Pahal.4G280800, Pahal.4G280900, Pahal.4G281000, Pahal.4G281200, Pahal.9G280100, Pahal.4G343200, Pahal.7G195300, Pahal.1G293500, Pahal.9G632200, Pahal.7G086400, Pahal.9G395700, Pahal.9G395800, Pahal.2G134300, Pahal.5G475000, Pahal.5G475100, Pahal.8G051000, Pahal.7G195000, Pahal.7G195200, Pahal.4G221500, Pahal.4G221700, Pahal.4G222000, Pahal.4G283450, Pahal.5G474100, Pahal.3G250600, Pahal.5G474400, Pahal.5G474500, Pahal.5G473900

Identifier: PWY-5080
Synonyms: VLCFAs biosynthesis I; VLCFAs biosynthesis
Pathway class: Fatty Acid Biosynthesis
Evidence in the reference record: computational

Summary (from the reference record of this pathway):
A significant amount of the fatty acids synthesized in animals by the cytosolic enzyme complex fatty acid synthase (FAS) or taken up by the diet are further elongated into very long chain fatty acids (VLCFAs), which are at least 22 carbons in length. VLCFAs are also important in plants, where they are the main constituents of hydrophobic polymers (such as cuticular waxes, seed oils and membrane sphigolipids) that prevent dessication at the leaf surface and provide stability to pollen grains [PMID 15277688]. VLCFAs are synthesized in the endoplasmic reticulum by sequential addition of C2 moieties from malonyl-CoA to preformed C18 acyl groups derived from the de novo fatty acid biosynthesis pathway. Each elongation cycle is composed of 4 reactions, similar to that of de novo fatty acid biosynthesis, condensation of a long-chain acyl-CoA and malonyl-CoA to form a 3-oxoacyl-CoA, reduction to a 3-hydroxyacyl-CoA, dehydration to a trans-2,3-dehydroacyl-CoA, and a final reduction to yield a chain-elongated fatty acyl-CoA [PMID 16564093]. Unlike in de novo fatty acid biosynthesis, malonyl-CoA rather than a malonyl-[acp] is used in the condensing reaction. The elongation cycle is catalyzed by a membrane-bound enzyme complex, the elongase [PMID 10907783], which is composed of four enzymes, 3-ketoacyl-CoA synthase or condensing enzyme [PMID 11341960], 3-ketoacyl-CoA reductase, 3-hydroxyacyl-CoA dehydratase and enoyl-CoA reductase [PMID 15829606]. Substrate and tissue specificity of VLCFAs elongation is determined by the condensing enzyme, which catalyzes the rate-limiting reaction. Both saturated and unsaturated fatty acids are elongated via this pathway. Both NADPH and NADH were shown used as the effective reducing power in the two reduction steps, however in many reported cases NADPH is the 'preferred' reductant (reviewed in [PMID 8190743] and [PMID 16564093]).
